Capsule polysaccharide biosynthesis in Alicyclobacillus hesperidum

Class: Capsule biogenesis. Proteins placed by automatic annotation (unreviewed entries).

Member: protein-tyrosine-phosphatase (EC 3.1.3.48). Genes: SAMN04489725_102245 (A0A1H2RCR2)
  O-phospho-L-tyrosyl-[protein] + H2O = L-tyrosyl-[protein] + phosphate [RHEA:10684]
